# Carbon fixation in photosynthetic organisms - Rickettsia canadensis CA410
KEGG pathway rcc00710
Organism: Rickettsia canadensis CA410 (Prokaryotes > Bacteria > Alphaproteobacteria > Rickettsia)
The steps and any description are KEGG's general ones. This genome's genes are matched to them by orthology.
Class: Metabolism > Energy metabolism

[CAM (Crassulacean acid metabolism), light (module M00169, complete in this genome)]
Step 1: (S)-Malate <=> Pyruvate + CO2. (S)-Malate + NADP+ <=> Pyruvate + CO2 + NADPH + H+ (R00216, EC 1.1.1.40). Catalysed by malate dehydrogenase (oxaloacetate-decarboxylating)(NADP+): RCA_03250.
Step 2: Pyruvate => Phosphoenolpyruvate. ATP + Pyruvate + Orthophosphate <=> AMP + Phosphoenolpyruvate + Diphosphate (R00206, EC 2.7.9.1). Catalysed by pyruvate, orthophosphate dikinase: RCA_02595.

[Further reactions]
* D-Ribose 5-phosphate <=> D-Ribulose 5-phosphate (R01056, EC 5.3.1.6). Catalysed by ribose 5-phosphate isomerase B: RCA_03725.
* Oxaloacetate => (S)-Malate. (S)-Malate + NAD+ <=> Oxaloacetate + NADH + H+ (R00342, EC 1.1.1.37). Catalysed by malate dehydrogenase: RCA_03215.

[Modules complete in this genome]
* CAM (Crassulacean acid metabolism), light (M00169)
